Organism: Salsuginibacillus halophilus. Proteins placed by automatic annotation (unreviewed entries).

Sub-pathway: isopentenyl diphosphate from 1-deoxy-D-xylulose 5-phosphate
Step 1 of 6: 1-deoxy-D-xylulose-5-phosphate reductoisomerase (EC 1.1.1.267). Genes: dxr (B0H94_101133, A0A2P8HYE0)
  2-C-methyl-D-erythritol 4-phosphate + NADP(+) = 1-deoxy-D-xylulose 5-phosphate + NADPH + H(+) [RHEA:13717]
Step 2 of 6: 2-C-methyl-D-erythritol 4-phosphate cytidylyltransferase (EC 2.7.7.60). Genes: ispD (B0H94_11911, A0A2P8H525)
  2-C-methyl-D-erythritol 4-phosphate + CTP + H(+) = 4-CDP-2-C-methyl-D-erythritol + diphosphate [RHEA:13429]
Step 3 of 6: 4-(cytidine 5'-diphospho)-2-C-methyl-D-erythritol kinase (EC 2.7.1.148). Genes: ispE (B0H94_11723, A0A2P8H7S5)
  4-CDP-2-C-methyl-D-erythritol + ATP = 4-CDP-2-C-methyl-D-erythritol 2-phosphate + ADP + H(+) [RHEA:18437]
Step 4 of 6: 2-C-methyl-D-erythritol 2,4-cyclodiphosphate synthase (EC 4.6.1.12). Genes: ispF (B0H94_11912, A0A2P8H528)
  4-CDP-2-C-methyl-D-erythritol 2-phosphate = 2-C-methyl-D-erythritol 2,4-cyclic diphosphate + CMP [RHEA:23864]
Step 5 of 6: (E)-4-hydroxy-3-methylbut-2-enyl-diphosphate synthase (flavodoxin) (EC 1.17.7.3). Genes: ispG (B0H94_1163, A0A2P8H7Y1)
  (2E)-4-hydroxy-3-methylbut-2-enyl diphosphate + oxidized [flavodoxin] + H2O + 2 H(+) = 2-C-methyl-D-erythritol 2,4-cyclic diphosphate + reduced [flavodoxin] [RHEA:43604]
Step 6 of 6: 4-hydroxy-3-methylbut-2-enyl diphosphate reductase (EC 1.17.7.4). Genes: ispH (B0H94_1079, A0A2P8HFM6)
  isopentenyl diphosphate + 2 oxidized [2Fe-2S]-[ferredoxin] + H2O = (2E)-4-hydroxy-3-methylbut-2-enyl diphosphate + 2 reduced [2Fe-2S]-[ferredoxin] + 2 H(+) [RHEA:24488]
  dimethylallyl diphosphate + 2 oxidized [2Fe-2S]-[ferredoxin] + H2O = (2E)-4-hydroxy-3-methylbut-2-enyl diphosphate + 2 reduced [2Fe-2S]-[ferredoxin] + 2 H(+) [RHEA:24825]

Pathway: isopentenyl diphosphate biosynthesis via DXP pathway (isoprenoid biosynthesis) in Salsuginibacillus halophilus.
